Organism: Campylobacter jejuni. Proteins placed by automatic annotation (unreviewed entries).

Sub-pathway: GDP-L-fucose from GDP-alpha-D-mannose
Step 2 of 2: GDP-L-fucose synthase (EC 1.1.1.271). Genes: fcl-1 (B7A03_09310, R4JAX1), fcl-2 (R4JBA0), fcl (B9Q63_05455, A0A5T1PRU5)
  GDP-beta-L-fucose + NADP(+) = GDP-4-dehydro-alpha-D-rhamnose + NADPH + H(+) [RHEA:18885]

Pathway: GDP-L-fucose biosynthesis via de novo pathway (nucleotide-sugar biosynthesis) in Campylobacter jejuni.
